Synthesis of active ubiquitin: roles of E1 and E2 enzymes

Organism: Sus scrofa
Source: Reactome R-SSC-8866652; GO: protein ubiquitination (GO:0016567)

Inferred computationally, by protein orthology, from the curated human pathway; names of forms and residue numbers follow that pathway's proteins.

PMID: 24457024, 17597759, 26235645, 6305978, 27002219, 6277905, 19940261

Part of: Protein ubiquitination

Steps, following the curated links (steps without a link are placed after those that make their inputs):

Reaction 1: UCHL3,USP7,USP9X cleaves UBA52 yielding ubiquitin
Reaction: UBA52(1-128) -> UBA52 + UBA52(1-76)
Location: cytosol
Catalyst: UCHL3,USP7,USP9X, cysteine-type deubiquitinase activity (EC 3.4.19.12)
Where:
  UCHL3,USP7,USP9X = any of UCHL3, USP7, USP9X
PMID: 9521656, 26235645
Followed by: step 5

Reaction 2: OTULIN,USP5 cleaves UBB yielding ubiquitin
Reaction: UBC(1-229) -> UBC(1-76) + UBC(153-228) + UBC(77-152)
Location: cytosol
Catalyst: OTULIN,USP5, cysteine-type deubiquitinase activity (EC 3.4.19.12)
Where:
  OTULIN,USP5 = any of OTULIN, USP5
PMID: 26235645, 7851534
Followed by: step 5

Reaction 3: UCHL3,USP7,USP9X cleaves RPS27A yielding ubiquitin
Reaction: RPS27A -> RPS27A(77-156) + RPS27A(1-76)
Location: cytosol
Catalyst: UCHL3,USP7,USP9X, cysteine-type deubiquitinase activity (EC 3.4.19.12)
PMID: 9521656, 26235645
Followed by: step 5

Reaction 4: OTULIN,USP5 cleaves UBC yielding ubiquitin
Reaction: UBC(1-685) -> UBC(533-608) + UBC(1-76) + UBC(381-456) + UBC(457-532) + UBC(609-684) + UBC(305-380) + UBC(229-304) + UBC(77-152) + UBC(153-228)
Location: cytosol
Catalyst: OTULIN,USP5, cysteine-type deubiquitinase activity (EC 3.4.19.12)
PMID: 26235645, 7851534
Followed by: step 5

Reaction 5: UBA1 adenylates ubiquitin in the cytosol
Reaction: ubiquitin + ATP + UBA1 -> PPi + UBA1:ubiquitin adenylate
Location: cytosol
Catalyst: UBA1, ubiquitin activating enzyme activity (active unit: UBA1) (EC 6.2.1.45)
Where:
  ubiquitin = any of RPS27A(1-76), UBA52(1-76), UBC(1-76)
  UBA1:ubiquitin adenylate = complex of ubiquitin adenylate, UBA1
  ubiquitin adenylate = any of phospho-UBC, phospho-UBA52, phospho-RPS27A
  phospho-UBC: with glycyl phospho-5'-adenosine at 152
  phospho-UBA52: with glycyl phospho-5'-adenosine at 76
  phospho-RPS27A: with glycyl phospho-5'-adenosine at 76
PMID: 17597759, 18353650, 6305978, 6277905
Followed by: step 6

Reaction 6: UBA1 conjugates ubiquitin to UBA1 in the cytosol
Reaction: UBA1:ubiquitin adenylate -> Ub-Cys632-UBA1 + AMP
Location: cytosol
Catalyst: UBA1:ubiquitin adenylate, ubiquitin activating enzyme activity (active unit: UBA1) (EC 6.2.1.45)
Where:
  Ub-Cys632-UBA1 = complex of ubiquitin, UBA1
PMID: 17597759, 18353650, 6305978, 17580310, 6277905
Followed by: step 7

Reaction 7: Ub-Cys632-UBA1 adenylates ubiquitin in the cytosol
Reaction: ubiquitin + Ub-Cys632-UBA1 + ATP -> PPi + Ub-Cys632-UBA1:ubiquitin adenylate
Location: cytosol
Catalyst: Ub-Cys632-UBA1, ubiquitin activating enzyme activity (EC 6.2.1.45)
Where:
  Ub-Cys632-UBA1:ubiquitin adenylate = complex of ubiquitin adenylate, Ub-Cys632-UBA1
PMID: 17597759, 18353650, 6305978, 6277905
Followed by: step 8

Reaction 8: UBA1 conjugates ubiquitin to cytosolic E2 enzymes
Reaction: Ub-Cys632-UBA1:ubiquitin adenylate + E2 ubiquitin conjugating enzyme (UBA1 substrate) -> Ub:E2 (UBA1 substrate) + UBA1:ubiquitin adenylate
Location: cytosol
Where:
  E2 ubiquitin conjugating enzyme (UBA1 substrate) = any of CDC34, UBE2C, UBE2D1, UBE2D2, UBE2E3, UBE2G1, UBE2G2, UBE2H, UBE2K, UBE2L3, UBE2R2, UBE2S
  Ub:E2 (UBA1 substrate) = complex of ubiquitin, Ub-conjugated E2 enzyme (UBA1 substrate)
  Ub-conjugated E2 enzyme (UBA1 substrate) = any of Ub-C93-CDC34, Ub-C114-UBE2C, Ub-C85-UBE2D1, Ub-C85-UBE2D2, Ub-C145-UBE2E3(1-207), Ub-C90-UBE2G1, Ub-C89-UBE2G2, Ub-C87-UBE2H, Ub-C92-UBE2K, Ub-C86-UBE2L3, Ub-C93-UBE2R2, Ub-C95-UBE2S
  Ub-C93-CDC34: with S-(glycyl)-L-cysteine (Cys-Gly) at 93
  Ub-C114-UBE2C: with S-(glycyl)-L-cysteine (Cys-Gly) at 114
  Ub-C85-UBE2D1: with S-(glycyl)-L-cysteine (Cys-Gly) at 85
  Ub-C85-UBE2D2: with S-(glycyl)-L-cysteine (Cys-Gly) at 85
  Ub-C145-UBE2E3(1-207): with S-(glycyl)-L-cysteine (Cys-Gly) at 145
  Ub-C90-UBE2G1: with S-(glycyl)-L-cysteine (Cys-Gly) at 90
  Ub-C89-UBE2G2: with S-(glycyl)-L-cysteine (Cys-Gly) at 89
  Ub-C87-UBE2H: with S-(glycyl)-L-cysteine (Cys-Gly) at 87
  Ub-C92-UBE2K: with S-(glycyl)-L-cysteine (Cys-Gly) at 92
  Ub-C86-UBE2L3: with S-(glycyl)-L-cysteine (Cys-Gly) at 86
  Ub-C93-UBE2R2: with S-(glycyl)-L-cysteine (Cys-Gly) at 93
  Ub-C95-UBE2S: with S-(glycyl)-L-cysteine (Cys-Gly) at 95
PMID: 17597759, 6305978, 16142244

Reaction 9: UBA1 adenylates ubiquitin in the nucleoplasm
Reaction: ATP + UBA1 + Ubiquitin -> PPi + UBA1:ubiquitin adenylate
Location: nucleoplasm
Where:
  Ubiquitin = any of RPS27A(1-76), UBA52(1-76), UBC(1-76)
PMID: 17597759, 18353650, 8010951, 6305978, 6277905
Followed by: step 10

Reaction 10: UBA1 conjugates ubiquitin to UBA1 in the nucleus
Reaction: UBA1:ubiquitin adenylate -> Ub-Cys632-UBA1 + AMP
Location: nucleoplasm
PMID: 17597759, 18353650, 8010951, 6305978, 6277905
Followed by: step 11

Reaction 11: Ub-Cys632-UBA1 adenylates ubiquitin in the nucleus
Reaction: ATP + Ub-Cys632-UBA1 + Ubiquitin -> PPi + Ub-Cys632-UBA1:ubiquitin adenylate
Location: nucleoplasm
PMID: 17597759, 18353650, 8010951, 6305978, 6277905
Followed by: step 12

Reaction 12: UBA1 conjugates ubiquitin to nuclear E2 enzymes
Reaction: E2 ubiquitin conjugating enzyme (UBA1 substrate) + Ub-Cys632-UBA1:ubiquitin adenylate -> Ub:E2 (UBA1 substrate) + UBA1:ubiquitin adenylate
Location: nucleoplasm
PMID: 17597759, 18353650, 8010951, 6305978, 16142244

Reaction 13: UBA6 conjugates ubiquitin to cytosolic E2 enzymes
Reaction: E2 ubiquitin conjugating enzyme (UBA6 substrate) + Ub-Cys625-UBA6:ubiquitin adenylate -> Ub:E2 (UBA6 substrate) + UBA6:ubiquitin adenylate
Location: cytosol
Where:
  E2 ubiquitin conjugating enzyme (UBA6 substrate) = any of UBE2D1, UBE2D2, UBE2E3, UBE2G2, UBE2L3, UBE2S, UBE2Z
  Ub-Cys625-UBA6:ubiquitin adenylate = complex of ubiquitin adenylate, Ub-Cys625-UBA6
  Ub-Cys625-UBA6 = complex of ubiquitin, UBA6
  Ub:E2 (UBA6 substrate) = complex of ubiquitin, Ub-conjugated E2 enzyme (UBA6 substrate)
  Ub-conjugated E2 enzyme (UBA6 substrate) = any of Ub-C85-UBE2D1, Ub-C85-UBE2D2, Ub-C145-UBE2E3(1-207), Ub-C89-UBE2G2, Ub-C86-UBE2L3, Ub-C95-UBE2S, Ub-C188-UBE2Z
  Ub-C188-UBE2Z: with S-(glycyl)-L-cysteine (Cys-Gly) at 188
  UBA6:ubiquitin adenylate = complex of ubiquitin adenylate, UBA6
PMID: 17597759, 18353650, 17580310, 16142244

Members (28): CDC34, OTULIN, RPS27A, UBA1, UBA52, UBA6, UBC, UBE2A, UBE2B, UBE2C, UBE2D1, UBE2D2, UBE2E1, UBE2E3, UBE2G1, UBE2G2, UBE2H, UBE2K, UBE2L3, UBE2R2, UBE2S, UBE2T, UBE2W, UBE2Z, UCHL3, USP5, USP7, USP9X